Pathway: Valine, leucine and isoleucine degradation - Oratosquilla oratoria (Japanese mantis shrimp)
KEGG pathway oot00280
Organism: Oratosquilla oratoria (Japanese mantis shrimp) (Eukaryotes > Animals > other Arthropods > Crustaceans)
Projected from a reference pathway through KEGG orthologs, so not all of it need apply to this organism.
Only part of this genome's gene assignments is listed here.
Class: Metabolism > Amino acid metabolism

## Leucine degradation, leucine => acetoacetate + acetyl-CoA (module M00036, partly present)
1) L-Leucine <=> 4-Methyl-2-oxopentanoate. L-Leucine + 2-Oxoglutarate <=> 4-Methyl-2-oxopentanoate + L-Glutamate (R01090, EC 2.6.1.42). Catalysed by branched-chain amino acid aminotransferase: Bcat (143029073).
2) 4-Methyl-2-oxopentanoate + Enzyme N6-(lipoyl)lysine => [Dihydrolipoyllysine-residue (2-methylpropanoyl)transferase] S-(3-methylbutanoyl)dihydrolipoyllysine. 4-Methyl-2-oxopentanoate + Thiamin diphosphate <=> 3-Methyl-1-hydroxybutyl-ThPP + CO2 (R07601, EC 1.2.4.4). Catalysed by 2-oxoisovalerate dehydrogenase E1 component subunit alpha: 143041740. Then: 3-Methyl-1-hydroxybutyl-ThPP + Enzyme N6-(lipoyl)lysine <=> [Dihydrolipoyllysine-residue (2-methylpropanoyl)transferase] S-(3-methylbutanoyl)dihydrolipoyllysine + Thiamin diphosphate (R07602, EC 1.2.4.4). Catalysed by 2-oxoisovalerate dehydrogenase E1 component subunit alpha: 143041740.
3) [Dihydrolipoyllysine-residue (2-methylpropanoyl)transferase] S-(3-methylbutanoyl)dihydrolipoyllysine => 3-Methylbutanoyl-CoA + Enzyme N6-(dihydrolipoyl)lysine. 3-Methylbutanoyl-CoA + Enzyme N6-(dihydrolipoyl)lysine <=> CoA + [Dihydrolipoyllysine-residue (2-methylpropanoyl)transferase] S-(3-methylbutanoyl)dihydrolipoyllysine (R04097, EC 2.3.1.168). Catalysed by 2-oxoisovalerate dehydrogenase E2 component (dihydrolipoyl transacylase): 143023175, Dbct (143033846).
4) Enzyme N6-(dihydrolipoyl)lysine => Enzyme N6-(lipoyl)lysine. Reaction R07618.
5) From the product of step 3: 3-Methylbutanoyl-CoA => 3-Methylcrotonyl-CoA. Reaction R04095.
6) 3-Methylcrotonyl-CoA => 3-Methylglutaconyl-CoA. ATP + 3-Methylcrotonyl-CoA + HCO3- <=> ADP + Orthophosphate + 3-Methylglutaconyl-CoA (R04138, EC 6.4.1.4). Catalysed by 3-methylcrotonyl-CoA carboxylase alpha subunit: Mccc1 (143039975); 3-methylcrotonyl-CoA carboxylase beta subunit: 143026656, Mccc2 (143035736).
7) 3-Methylglutaconyl-CoA <=> (S)-3-Hydroxy-3-methylglutaryl-CoA. (S)-3-Hydroxy-3-methylglutaryl-CoA <=> 3-Methylglutaconyl-CoA + H2O (R02085, EC 4.2.1.18). Catalysed by methylglutaconyl-CoA hydratase: 143020935.
8) (S)-3-Hydroxy-3-methylglutaryl-CoA => Acetoacetate. (S)-3-Hydroxy-3-methylglutaryl-CoA <=> Acetyl-CoA + Acetoacetate (R01360, EC 4.1.3.4). Catalysed by hydroxymethylglutaryl-CoA lyase: Hmgcl (143034452).

## Propanoyl-CoA metabolism, propanoyl-CoA => succinyl-CoA (module M00741, partly present)
1) Propanoyl-CoA => (S)-Methylmalonyl-CoA. ATP + Propanoyl-CoA + HCO3- <=> ADP + Orthophosphate + (S)-Methylmalonyl-CoA (R01859, EC 6.4.1.3). Catalysed by propionyl-CoA carboxylase alpha subunit: 143019545; propionyl-CoA carboxylase beta subunit: 143038554.
2) (S)-Methylmalonyl-CoA <=> (R)-Methylmalonyl-CoA. Reaction R02765.
3) (R)-Methylmalonyl-CoA <=> Succinyl-CoA (R00833, EC 5.4.99.2). Catalysed by methylmalonyl-CoA mutase: 143025464.

## Further reactions
3-Methyl-2-oxobutanoic acid + Thiamin diphosphate => 2-Methyl-1-hydroxypropyl-ThPP. 3-Methyl-2-oxobutanoic acid + Thiamin diphosphate <=> 2-Methyl-1-hydroxypropyl-ThPP + CO2 (R07599, EC 1.2.4.4). Catalysed by 2-oxoisovalerate dehydrogenase E1 component subunit alpha: 143041740.
2-Methyl-1-hydroxypropyl-ThPP + Enzyme N6-(lipoyl)lysine <=> [Dihydrolipoyllysine-residue (2-methylpropanoyl)transferase] S-(2-methylpropanoyl)dihydrolipoyllysine + Thiamin diphosphate (R07600, EC 1.2.4.4). Catalysed by 2-oxoisovalerate dehydrogenase E1 component subunit alpha: 143041740.
(S)-3-Methyl-2-oxopentanoic acid + Thiamin diphosphate => 2-Methyl-1-hydroxybutyl-ThPP. (S)-3-Methyl-2-oxopentanoic acid + Thiamin diphosphate <=> 2-Methyl-1-hydroxybutyl-ThPP + CO2 (R07603, EC 1.2.4.4). Catalysed by 2-oxoisovalerate dehydrogenase E1 component subunit alpha: 143041740.
Enzyme N6-(lipoyl)lysine + 2-Methyl-1-hydroxybutyl-ThPP => [Dihydrolipoyllysine-residue (2-methylpropanoyl)transferase] S-(2-methylbutanoyl)dihydrolipoyllysine + Thiamin diphosphate. 2-Methyl-1-hydroxybutyl-ThPP + Enzyme N6-(lipoyl)lysine <=> [Dihydrolipoyllysine-residue (2-methylpropanoyl)transferase] S-(2-methylbutanoyl)dihydrolipoyllysine + Thiamin diphosphate (R07604, EC 1.2.4.4). Catalysed by 2-oxoisovalerate dehydrogenase E1 component subunit alpha: 143041740.
[Dihydrolipoyllysine-residue (2-methylpropanoyl)transferase] S-(2-methylbutanoyl)dihydrolipoyllysine => (S)-2-Methylbutanoyl-CoA + Enzyme N6-(dihydrolipoyl)lysine. (S)-2-Methylbutanoyl-CoA + Enzyme N6-(dihydrolipoyl)lysine <=> CoA + [Dihydrolipoyllysine-residue (2-methylpropanoyl)transferase] S-(2-methylbutanoyl)dihydrolipoyllysine (R03174, EC 2.3.1.168). Catalysed by 2-oxoisovalerate dehydrogenase E2 component (dihydrolipoyl transacylase): 143023175, Dbct.
(S)-2-Methylbutanoyl-CoA => 2-Methylbut-2-enoyl-CoA. (S)-2-Methylbutanoyl-CoA + Acceptor <=> 2-Methylbut-2-enoyl-CoA + Reduced acceptor (R03172, EC 1.3.8.5). Catalysed by short-chain 2-methylacyl-CoA dehydrogenase: 143025608.
2-Methylbut-2-enoyl-CoA => (2S,3S)-3-Hydroxy-2-methylbutanoyl-CoA. (2S,3S)-3-Hydroxy-2-methylbutanoyl-CoA <=> 2-Methylbut-2-enoyl-CoA + H2O (R04204, EC 4.2.1.17). Catalysed by enoyl-CoA hydratase: Echs1 (143033343).
(2S,3S)-3-Hydroxy-2-methylbutanoyl-CoA <=> 2-Methylacetoacetyl-CoA. (2S,3S)-3-Hydroxy-2-methylbutanoyl-CoA + NAD+ <=> 2-Methylacetoacetyl-CoA + NADH + H+ (R04203, EC 1.1.1.178, 1.1.1.35). Catalysed by 3-hydroxyacyl-CoA dehydrogenase: 143020336; 3-hydroxyacyl-CoA dehydrogenase / 3-hydroxy-2-methylbutyryl-CoA dehydrogenase: scu (143035808).
2-Methylacetoacetyl-CoA => Propanoyl-CoA + Acetyl-CoA. Propanoyl-CoA + Acetyl-CoA <=> CoA + 2-Methylacetoacetyl-CoA (R00927, EC 2.3.1.16). Catalysed by acetyl-CoA acyltransferase 2: yip2 (143041824); acetyl-CoA acyltransferase: Mtpbeta (143019567).
Acetyl-CoA <=> Acetoacetyl-CoA. 2 Acetyl-CoA <=> CoA + Acetoacetyl-CoA (R00238, EC 2.3.1.16, 2.3.1.9). Catalysed by acetyl-CoA C-acetyltransferase: Acat1 (143018543); acetyl-CoA acyltransferase 2: yip2; acetyl-CoA acyltransferase: Mtpbeta.
Acetyl-CoA + Acetoacetyl-CoA => (S)-3-Hydroxy-3-methylglutaryl-CoA. (S)-3-Hydroxy-3-methylglutaryl-CoA + CoA <=> Acetyl-CoA + H2O + Acetoacetyl-CoA (R01978, EC 2.3.3.10). Catalysed by hydroxymethylglutaryl-CoA synthase: Hmgs (143040228).
[Dihydrolipoyllysine-residue (2-methylpropanoyl)transferase] S-(2-methylpropanoyl)dihydrolipoyllysine => 2-Methylpropanoyl-CoA + Enzyme N6-(dihydrolipoyl)lysine. 2-Methylpropanoyl-CoA + Enzyme N6-(dihydrolipoyl)lysine <=> CoA + [Dihydrolipoyllysine-residue (2-methylpropanoyl)transferase] S-(2-methylpropanoyl)dihydrolipoyllysine (R02662, EC 2.3.1.168). Catalysed by 2-oxoisovalerate dehydrogenase E2 component (dihydrolipoyl transacylase): 143023175, Dbct.
2-Methylpropanoyl-CoA => 2-Methylprop-2-enoyl-CoA. 2-Methylpropanoyl-CoA + Acceptor <=> 2-Methylprop-2-enoyl-CoA + Reduced acceptor (R02661, EC 1.3.8.5). Catalysed by short-chain 2-methylacyl-CoA dehydrogenase: 143025608.
2-Methylprop-2-enoyl-CoA => (S)-3-Hydroxyisobutyryl-CoA. 2-Methylprop-2-enoyl-CoA + H2O <=> (S)-3-Hydroxyisobutyryl-CoA (R04224, EC 4.2.1.17). Catalysed by enoyl-CoA hydratase: Echs1.
(S)-3-Hydroxyisobutyryl-CoA => (S)-3-Hydroxyisobutyrate. (S)-3-Hydroxyisobutyryl-CoA + H2O <=> CoA + (S)-3-Hydroxyisobutyrate (R05064, EC 3.1.2.4). Catalysed by 3-hydroxyisobutyryl-CoA hydrolase: Hibch (143024720).
(S)-Methylmalonate semialdehyde => Methylmalonate. (S)-Methylmalonate semialdehyde + NAD+ + H2O <=> Methylmalonate + NADH + H+ (R03869, EC 1.2.1.3). Catalysed by aldehyde dehydrogenase (NAD+): 143038575; aldehyde dehydrogenase family 9 member A1: 143022425; aldehyde dehydrogenase family 7 member A1: Aldh7A1 (143028627).
3-Methylcrotonyl-CoA <=> 3-Hydroxyisovaleryl-CoA. 3-Hydroxyisovaleryl-CoA <=> 3-Methylcrotonyl-CoA + H2O (R04137, EC 4.2.1.17). Catalysed by enoyl-CoA hydratase: Echs1.
Acetoacetate <=> Acetoacetyl-CoA. Succinyl-CoA + Acetoacetate <=> Succinate + Acetoacetyl-CoA (R00410, EC 2.8.3.5). Catalysed by 3-oxoacid CoA-transferase: SCOT (143035779).
Acetoacetate => Acetoacetyl-CoA. ATP + Acetoacetate + CoA <=> AMP + Diphosphate + Acetoacetyl-CoA (R01357, EC 6.2.1.16). Catalysed by acetoacetyl-CoA synthetase: 143028397.
L-Valine <=> 3-Methyl-2-oxobutanoic acid. L-Valine + 2-Oxoglutarate <=> 3-Methyl-2-oxobutanoic acid + L-Glutamate (R01214, EC 2.6.1.42). Catalysed by branched-chain amino acid aminotransferase: Bcat.
(R)-3-Amino-2-methylpropanoate <=> 2-Methyl-3-oxopropanoate. (R)-3-Amino-2-methylpropanoate + Pyruvate <=> 2-Methyl-3-oxopropanoate + L-Alanine (R02050, EC 2.6.1.40). Catalysed by alanine-glyoxylate transaminase / (R)-3-amino-2-methylpropionate-pyruvate transaminase: 143039619.
2-Methyl-3-oxopropanoate => Propanoyl-CoA. 2-Methyl-3-oxopropanoate + CoA + NAD+ <=> Propanoyl-CoA + CO2 + NADH + H+ (R00922, EC 1.2.1.27). Catalysed by malonate-semialdehyde dehydrogenase (acetylating) / methylmalonate-semialdehyde dehydrogenase: 143033454.
L-Isoleucine <=> (S)-3-Methyl-2-oxopentanoic acid. L-Isoleucine + 2-Oxoglutarate <=> (S)-3-Methyl-2-oxopentanoic acid + L-Glutamate (R02199, EC 2.6.1.42). Catalysed by branched-chain amino acid aminotransferase: Bcat.
